L-tryptophan biosynthesis in Nitrosospira lacus

Class: Amino-acid biosynthesis. Proteins placed by automatic annotation (unreviewed entries).

Sub-pathway: L-tryptophan from chorismate
Step 1 of 5: anthranilate synthase (EC 4.1.3.27). Genes: trpE (EBAPG3_000215, A0A1W6SKK2)
  chorismate + L-glutamine = anthranilate + pyruvate + L-glutamate + H(+) [RHEA:21732]
Step 2 of 5: anthranilate phosphoribosyltransferase (EC 2.4.2.18). Genes: trpD (EBAPG3_003550, A0A1W6SM90)
  N-(5-phospho-beta-D-ribosyl)anthranilate + diphosphate = 5-phospho-alpha-D-ribose 1-diphosphate + anthranilate [RHEA:11768]
Step 3 of 5: phosphoribosylanthranilate isomerase (EC 5.3.1.24). Genes: trpF (EBAPG3_007165, A0A1W6STE3)
  N-(5-phospho-beta-D-ribosyl)anthranilate = 1-(2-carboxyphenylamino)-1-deoxy-D-ribulose 5-phosphate [RHEA:21540]
Step 4 of 5: indole-3-glycerol-phosphate synthase (EC 4.1.1.48). Genes: trpC (EBAPG3_003555, A0A1W6SM84)
  1-(2-carboxyphenylamino)-1-deoxy-D-ribulose 5-phosphate + H(+) = (1S,2R)-1-C-(indol-3-yl)glycerol 3-phosphate + CO2 + H2O [RHEA:23476]
Step 5 of 5: tryptophan synthase (EC 4.2.1.20). Genes: trpA (EBAPG3_007175, A0A1W6SP23), trpB (EBAPG3_007170, A0A1W6SP53)
  (1S,2R)-1-C-(indol-3-yl)glycerol 3-phosphate + L-serine = D-glyceraldehyde 3-phosphate + L-tryptophan + H2O [RHEA:10532]
